# Coenzyme metabolism > chlorophyll metabolism > chlorophyll catabolism > PAO-phyllobilin pathway > magnesium dechelatase (SGR)

Organism: Ananas comosus
Source: MapMan bin assignment (PLAZA 5.0)

Genes assigned to this bin (3):
- Aco019375
- Aco030060
- LOC109728923 (protein STAY-GREEN, chloroplastic-like)

Identifier: 7.13.2.5.1
Parent bin: Coenzyme metabolism > chlorophyll metabolism > chlorophyll catabolism > PAO-phyllobilin pathway
